Arginine and proline metabolism in Kitasatospora purpeofusca NRRL B 1817
Subsystem of EMBL GEMs Kitasatospora purpeofusca NRRL B 1817, a genome-scale metabolic model of Kitasatospora purpeofusca NRRL B 1817. It holds 33 reactions and 39 genes.
The model file names no subsystems; reactions are grouped by the subsystem or pathway that their identifiers have in BiGG, VMH, KEGG or MetaCyc, so a group may be only a fragment of its pathway.

- N2-Acetyl-L-ornithine + H2O → Acetate + Ornithine in the cytosol. Acetylornithine deacetylase (EC 3.5.1.16), encoded by WP_030396925.1.
- Carbamoyl phosphate + Ornithine ⇌ L-Citrulline + H+ + Phosphate in the cytosol. Ornithine carbamoyltransferase (EC 2.1.3.3), encoded by WP_030397375.1.
- L-Aspartate + ATP + L-Citrulline → AMP + N(omega)-(L-Arginino)succinate + H+ + Diphosphate in the cytosol. Argininosuccinate synthase (EC 6.3.4.5), encoded by WP_030395992.1.
- N(omega)-(L-Arginino)succinate ⇌ L-Arginine + Fumarate in the cytosol. Argininosuccinate lyase (EC 4.3.2.1), encoded by WP_030395993.1.
- Ornithine → Ammonium + L-Proline in the cytosol. Ornithine cyclodeaminase (EC 4.3.1.12), encoded by WP_030395542.1.
- FAD + L-Proline → 1-Pyrroline-5-carboxylate + FADH2 + H+ in the cytosol. Proline dehydrogenase (EC 1.5.99.8), encoded by WP_030394929.1.
- 1-Pyrroline-5-carboxylate + 2 H2O + NAD+ → L-Glutamate + H+ + NADH in the cytosol. 1-pyrroline-5-carboxylate dehydrogenase (EC 1.5.1.12), encoded by WP_030394293.1.
- Acetyl-CoA + L-Glutamate → N-Acetyl-L-glutamate + CoA + H+ in the cytosol. N-acetylglutamate synthase (EC 2.3.1.1), encoded by WP_030393756.1 or WP_030395988.1.
- N-Acetyl-L-glutamate + ATP → N-Acetyl-L-glutamyl 5-phosphate + ADP in the cytosol. Acetylglutamate kinase (EC 2.7.2.8), encoded by WP_051741821.1 or WP_051756316.1.
- N-Acetyl-L-glutamate 5-semialdehyde + NADP+ + Phosphate ⇌ N-Acetyl-L-glutamyl 5-phosphate + H+ + NADPH in the cytosol. N-acetyl-g-glutamyl-phosphate reductase (EC 1.2.1.38), encoded by WP_030395987.1 or WP_030396233.1 or WP_030398382.1.
- N2-Acetyl-L-ornithine + 2-Oxoglutarate ⇌ N-Acetyl-L-glutamate 5-semialdehyde + L-Glutamate in the cytosol. Acetylornithine transaminase (EC 2.6.1.11), encoded by WP_030395990.1.
- N-Acetyl-L-glutamate 5-semialdehyde + H2O → Acetate + L-Glutamate 5-semialdehyde in the cytosol. N-acetylornithine deacetylase, encoded by WP_030396925.1.
- L-Glutamate 5-semialdehyde → 1-Pyrroline-5-carboxylate + H+ + H2O in the cytosol. L-glutamate 5-semialdehyde dehydratase (spontaneous), spontaneous (no gene).
- 1-Pyrroline-5-carboxylate + 2 H+ + NADPH → NADP+ + L-Proline in the cytosol. Pyrroline-5-carboxylate reductase (EC 1.5.1.2), encoded by proC [WP_030393780_1].
- 1-Pyrroline-5-carboxylate + 2 H+ + NADH → NAD+ + L-Proline in the cytosol. Pyrroline-5-carboxylate reductase(nadh) (EC 1.5.99.8), encoded by proC [WP_030393780_1].
- ATP + L-Glutamate → ADP + L-Glutamate 5-phosphate in the cytosol. Glutamate 5-kinase (EC 2.7.2.11), encoded by WP_051741438.1.
- L-Glutamate 5-phosphate + H+ + NADPH → L-Glutamate 5-semialdehyde + NADP+ + Phosphate in the cytosol. Glutamate-5-semialdehyde dehydrogenase (EC 1.2.1.41), encoded by WP_030397429.1.
- L-Glutamate 5-phosphate + H+ + NADH → L-Glutamate 5-semialdehyde + NAD+ + Phosphate in the cytosol. Glutamate 5 semialdehyde dehydrogenase (EC 1.2.1.41), encoded by WP_030397429.1.
- H+ + Ornithine → CO2 + Putrescine in the cytosol. Ornithine Decarboxylase (EC 4.1.1.17), encoded by WP_030397598.1.
- 2-Oxoglutarate + Putrescine → 4-Aminobutanal + L-Glutamate in the cytosol. Putrescine Transaminase (EC 2.6.1.82), encoded by WP_030392179.1.
- 4-Aminobutanal + H2O + NAD+ → 4-Aminobutanoate + 2 H+ + NADH in the cytosol. Aminobutyraldehyde dehydrogenase (EC 1.2.1.3), encoded by WP_030391387.1 or WP_030394404.1 or WP_030396762.1 or WP_051741299.1.
- 4-Aminobutanoate + 2-Oxoglutarate → L-Glutamate + Succinic semialdehyde in the cytosol. 4-aminobutyrate transaminase (EC 2.6.1.19), encoded by WP_030396763.1 or WP_030397746.1 or WP_030398111.1.
- H2O + NAD+ + Succinic semialdehyde → 2 H+ + NADH + Succinate in the cytosol. Succinate-semialdehyde dehydrogenase (NAD) (EC 1.2.1.24), encoded by WP_030392035.1 or WP_030397743.1 or (WP_030394830.1 and WP_030397016.1).
- H2O + NADP+ + Succinic semialdehyde → 2 H+ + NADPH + Succinate in the cytosol. Succinate-semialdehyde dehydrogenase (NADP) (EC 1.2.1.79), encoded by WP_030394830.1 or WP_030397016.1 or WP_030397743.1 or (WP_030394830.1 and WP_030397016.1).
- S-Adenosylmethioninamine + Putrescine → 5-Methylthioadenosine + H+ + Spermidine in the cytosol. Spermidine synthase (EC 2.5.1.16), encoded by WP_030392498.1.
- 5-Methylthioadenosine + H2O → 5-Methylthio-D-ribose + Adenine in the cytosol. Methylthioadenosine nucleosidase (EC 3.2.2.9), encoded by WP_030395070.1.
- ATP + Reduced glutathione + Spermidine → ADP + Glutathionylspermidine + H+ + Phosphate in the cytosol. Glutathionylspermidine synthetase (EC 6.3.1.8, 6.3.1.9), encoded by WP_030392283.1.
- Glutathionylspermidine + H2O → Reduced glutathione + Spermidine in the cytosol. Glutathionylspermidine amidase (EC 3.5.1.-, 3.5.1.78), encoded by WP_030392283.1.
- 2-Oxoglutarate + Ornithine → L-Glutamate + L-Glutamate 5-semialdehyde in the cytosol. Ornithine transaminase (EC 2.6.1.13), encoded by WP_030392179.1.
- S-Adenosyl-L-methionine + H+ → S-Adenosylmethioninamine + CO2 in the cytosol. Adenosylmethionine decarboxylase (EC 4.1.1.50), no gene assigned.
- Agmatine + H2O → Putrescine + Urea in the cytosol. Agmatinase (EC 3.5.3.11), encoded by WP_030395172.1.
- H2O + L-Prolinylglycine → Glycine + L-Proline in the cytosol. Aminopeptidase (pro-gly), encoded by WP_030391533.1 or WP_094745602.1.
- 2 ATP + L-Glutamine + H2O + Bicarbonate → 2 ADP + Carbamoyl phosphate + L-Glutamate + 2 H+ + Phosphate in the cytosol. Carbamoyl-phosphate synthase (glutamine-hydrolysing) (EC 6.3.5.5), encoded by WP_030396074.1 or WP_051741800.1.

Genes: WP_030396763.1, WP_030397746.1, WP_030398111.1, WP_030391387.1, WP_030394404.1, WP_030396762.1, WP_051741299.1, WP_051741821.1, WP_051756316.1, WP_030393756.1, WP_030395988.1, WP_030396925.1, WP_030395990.1, WP_030395172.1, WP_030395987.1, WP_030396233.1, WP_030398382.1, WP_030391533.1, WP_094745602.1, WP_030395993.1, WP_030395992.1, WP_030396074.1, WP_051741800.1, WP_030397429.1, WP_051741438.1, WP_030392283.1, WP_030395070.1, WP_030397375.1, WP_030395542.1, WP_030397598.1, WP_030392179.1, WP_030394293.1, proC, WP_030394929.1, WP_030392498.1, WP_030392035.1, WP_030397743.1, WP_030394830.1, WP_030397016.1